Organism: Physcomitrium patens
Source: MapMan bin assignment (PLAZA 5.0)

Genes assigned to this bin (2):
- LOC112286837 (pyrophosphate-energized membrane proton pump 2)
- LOC112294453 (pyrophosphate-energized membrane proton pump 2)

MapMan bin: Solute transport > primary active transport > VHP PPase family > proton-translocating pyrophosphatase (VHP2)
Identifier: 24.1.4.2
Parent bin: Solute transport > primary active transport > VHP PPase family
